# Mannose type O-glycan biosynthesis - Mugil cephalus (flathead mullet)
KEGG pathway mcep00515
Organism: Mugil cephalus (flathead mullet) (Eukaryotes > Animals > Fishes > other Teleostei)
The steps and any description are KEGG's general ones. This genome's genes are matched to them by orthology.
Class: Metabolism > Glycan biosynthesis and metabolism

Biosynthesis of mammalian O-mannosyl glycans is initiated by the transfer of mannose from mannose-P-Dol to serine or threonine residue, followed by extensions with N-acetylglucosamine (GlcNAc) and galactose (Gal) to generate core M1, M2 and M3 glycans. Core M1 and M2 glycans can then be further attached by fucose residues, sialic acid terminals and sulfatded glucuroinc acid terminals. Core M3 glycan is involved in the synthesis of alpha-dystroglycan, a heavily glycosylated protein found in muscle and brain tissues. Core M3 glycan contains a tandem repeat of ribitol 5-phosphate (Rbo5P) and -alpha3-GlcA-beta3-Xyl- repeating structures. Defects of genes encoding core glycans and modified core M3 glycans are associated with various congenital diseases, such as muscular dystrophies caused by reduced O-mannosylation of alpha-dystroglycan in skeletal muscles.

O-glycan biosynthesis, mannose type (core M3) (module M00872, complete in this genome)
1) Dolichyl phosphate D-mannose + [Protein]-L-serine => (Man)1 (Ser/Thr)1. Dolichyl phosphate D-mannose + [Protein]-L-serine <=> Dolichyl phosphate + G13027 (R07620, EC 2.4.1.109). Catalysed by dolichyl-phosphate-mannose-protein mannosyltransferase: pomt1 (125012312), pomt2 (125024191).
2) (Man)1 (Ser/Thr)1 => (GlcNAc)1 (Man)1 (Ser/Thr)1. UDP-N-acetyl-D-glucosamine + G13027 <=> UDP + G13087 (R11407, EC 2.4.1.312). Catalysed by protein O-mannose beta-1,4-N-acetylglucosaminyltransferase: pomgnt2 (125016956).
3) (GlcNAc)1 (Man)1 (Ser/Thr)1 => O-mannose core M3. G13087 + UDP-N-acetyl-D-galactosamine <=> O-mannose core M3 + UDP (R12292, EC 2.4.1.313). Catalysed by beta-1,3-N-acetylgalactosaminyltransferase 2: b3galnt2 (125019231).
4) O-mannose core M3 => Phospho-core M3. O-mannose core M3 + ATP <=> Phospho-core M3 + ADP (R12293, EC 2.7.1.183). Catalysed by glycoprotein-mannosyl O6-kinase: pomk (124996365).
5) New starting compound: CTP + D-Ribitol 5-phosphate => CDP-ribitol. CTP + D-Ribitol 5-phosphate <=> Diphosphate + CDP-ribitol (R02921, EC 2.7.7.40). Catalysed by D-ribitol-5-phosphate cytidylyltransferase: crppa (125016878).
6) CDP-ribitol + Phospho-core M3 => (GalNAc)1 (GlcNAc)1 (Man)1 (Rib-ol)1 (P)2 (Ser/Thr)1. Phospho-core M3 + CDP-ribitol <=> G13093 + CMP (R12294, EC 2.7.8.-). Catalysed by fukutin: fktn (124996525).
7) (GalNAc)1 (GlcNAc)1 (Man)1 (Rib-ol)1 (P)2 (Ser/Thr)1 => (GalNAc)1 (GlcNAc)1 (Man)1 (Rib-ol)2 (P)3 (Ser/Thr)1. G13093 + CDP-ribitol <=> G13094 + CMP (R12295, EC 2.7.8.-). Catalysed by fukutin-related protein: fkrp (125013935).
8) (GalNAc)1 (GlcNAc)1 (Man)1 (Rib-ol)2 (P)3 (Ser/Thr)1 => (GalNAc)1 (GlcNAc)1 (Man)1 (Rib-ol)2 (Xyl)1 (P)3 (Ser/Thr)1. UDP-D-xylose + G13094 <=> UDP + G13095 (R12244, EC 2.4.2.61). Catalysed by alpha-dystroglycan beta1,4-xylosyltransferase: rxylt1 (125014796).
9) (GalNAc)1 (GlcNAc)1 (Man)1 (Rib-ol)2 (Xyl)1 (P)3 (Ser/Thr)1 => (GalNAc)1 (GlcA)1 (GlcNAc)1 (Man)1 (Rib-ol)2 (Xyl)1 (P)3 (Ser/Thr)1. G13095 + UDP-D-glucuronate <=> G13096 + UDP (R12296, EC 2.4.1.-). Catalysed by beta-1,4-glucuronyltransferase 1: b4gat1 (125010783).
10) (GalNAc)1 (GlcA)1 (GlcNAc)1 (Man)1 (Rib-ol)2 (Xyl)1 (P)3 (Ser/Thr)1 => (GalNAc)1 (GlcA)1 (GlcNAc)1 (Man)1 (Rib-ol)2 (Xyl)2 (P)3 (Ser/Thr)1. G13096 + UDP-D-xylose <=> G13097 + UDP (R12297, EC 2.4.2.-). Catalysed by glycosyltransferase-like protein LARGE: large1 (125000211), large2 (125005634).
11) (GalNAc)1 (GlcA)1 (GlcNAc)1 (Man)1 (Rib-ol)2 (Xyl)2 (P)3 (Ser/Thr)1 => (GalNAc)1 (GlcA)2 (GlcNAc)1 (Man)1 (Rib-ol)2 (Xyl)2 (P)3 (Ser/Thr)1. G13097 + UDP-D-glucuronate <=> G13098 + UDP (R12298, EC 2.4.1.-). Catalysed by glycosyltransferase-like protein LARGE: large1, large2.

Further reactions
(Man)1 (Ser/Thr)1 => (GlcNAc)1 (Man)1 (Ser/Thr)1. UDP-N-acetyl-D-glucosamine + G13027 <=> UDP + G13026 (R07619, EC 2.4.1.-). Catalysed by beta-1,2-N-acetylglucosaminyltransferase: pomgnt1 (125009869).
(GlcNAc)1 (Man)1 (Ser/Thr)1 => (GlcNAc)2 (Man)1 (Ser/Thr)1. UDP-N-acetyl-D-glucosamine + G13026 <=> UDP + G13028 (R07621, EC 2.4.1.-). Catalysed by mannosyl alpha-1,6-glycoprotein beta-1,6-N-acetyl-glucosaminyltransferase, isozyme B: mgat5b (124997295), 124999921.

Other genes on the map
124995861: beta-1,4-galactosyltransferase 1-like [K07966; EC 2.4.1.22, 2.4.1.90, 2.4.1.38, 2.4.1.-]
chst10 (125001192): carbohydrate sulfotransferase 10 [K09674; EC 2.8.2.-]
b4galt1l (125007953): beta-1,4-galactosyltransferase 1 [K07966; EC 2.4.1.22, 2.4.1.90, 2.4.1.38, 2.4.1.-]
st3gal3a (125009042): ST3 beta-galactoside alpha-2,3-sialyltransferase 3a [K00781; EC 2.4.3.6]
b4galt2 (125010326): beta-1,4-galactosyltransferase 2 [K07967; EC 2.4.1.22, 2.4.1.90, 2.4.1.38, 2.4.1.-]
st3gal3b (125010496): ST3 beta-galactoside alpha-2,3-sialyltransferase 3b isoform X1 [K00781; EC 2.4.3.6]
125013045: galactoside alpha-1,3-fucosyltransferase 4 [K07632; EC 2.4.1.-]
b4galt3 (125013399): beta-1,4-galactosyltransferase 3 [K07968; EC 2.4.1.90, 2.4.1.38, 2.4.1.-]
b3gat1a (125013513): galactosylgalactosylxylosylprotein 3-beta-glucuronosyltransferase 1 isoform X1 [K00735; EC 2.4.1.135]
si:dkey-199f5.8 (125016390): beta-1,4-galactosyltransferase 3 [K07968; EC 2.4.1.90, 2.4.1.38, 2.4.1.-]
b3gat2 (125018737): galactosylgalactosylxylosylprotein 3-beta-glucuronosyltransferase 2 [K10157; EC 2.4.1.135]
b3gat1b (125021723): galactosylgalactosylxylosylprotein 3-beta-glucuronosyltransferase 1 [K00735; EC 2.4.1.135]
fut9a (125023963): 4-galactosyl-N-acetylglucosaminide 3-alpha-L-fucosyltransferase 9 [K03663; EC 2.4.1.152]

Compounds on the reference map, across all species
CTP; CDP-ribitol; D-Ribitol 5-phosphate; [Protein]-L-serine; Dolichyl phosphate D-mannose; (GlcNAc)1 (Man)1 (Ser/Thr)1; (Man)1 (Ser/Thr)1; (GlcNAc)2 (Man)1 (Ser/Thr)1; (Gal)1 (GlcA)1 (GlcNAc)1 (Man)1 (Ser/Thr)1; (Gal)2 (GlcA)1 (GlcNAc)2 (Man)1 (Ser/Thr)1; O-Mannose core M1; (Gal)1 (GlcNAc)1 (Man)1 (Neu5Ac)1 (Ser/Thr)1; O-Mannose core M2; (GlcNAc)1 (Man)1 (Ser/Thr)1; (Gal)1 (GlcA)1 (GlcNAc)1 (Man)1 (S)1 (Ser/Thr)1; (Gal)2 (GlcA)1 (GlcNAc)2 (Man)1 (S)1 (Ser/Thr)1; (Gal)2 (GlcNAc)2 (Man)1 (Neu5Ac)2 (Ser/Thr)1; O-mannose core M3; Phospho-core M3; (GalNAc)1 (GlcNAc)1 (Man)1 (Rib-ol)1 (P)2 (Ser/Thr)1; (GalNAc)1 (GlcNAc)1 (Man)1 (Rib-ol)2 (P)3 (Ser/Thr)1; (GalNAc)1 (GlcNAc)1 (Man)1 (Rib-ol)2 (Xyl)1 (P)3 (Ser/Thr)1; (GalNAc)1 (GlcA)1 (GlcNAc)1 (Man)1 (Rib-ol)2 (Xyl)1 (P)3 (Ser/Thr)1; (GalNAc)1 (GlcA)1 (GlcNAc)1 (Man)1 (Rib-ol)2 (Xyl)2 (P)3 (Ser/Thr)1; (GalNAc)1 (GlcA)2 (GlcNAc)1 (Man)1 (Rib-ol)2 (Xyl)2 (P)3 (Ser/Thr)1; (GalNAc)1 (GlcA)2 (GlcNAc)1 (Man)1 (Rib-ol)2 (Xyl)2 (*)1 (P)3 (Ser/Thr)1; (Gal)1 (GlcNAc)1 (LFuc)1 (Man)1 (Ser/Thr)1

Modules complete in this genome
O-glycan biosynthesis, mannose type (core M3) (M00872)

Related pathways
N-Glycan biosynthesis
